# mRNA surveillance pathway - Candidatus Lokiarchaeum sp. GC14_75
KEGG pathway loki03015
Organism: Candidatus Lokiarchaeum sp. GC14_75 (Prokaryotes > Archaea > Promethearchaeota > Lokiarchaeum)
Projected from a reference pathway through KEGG orthologs, so not all of it need apply to this organism.
Class: Genetic Information Processing > Translation

Genes
  prf1 (Lokiarch_34290): peptide chain release factor subunit 1 [K03265]
  Lokiarch_11990: peptide chain release factor 1 [K06965]
